Pathway: Th1 and Th2 cell differentiation - Chionomys nivalis (European snow vole)
KEGG pathway cnl04658
Organism: Chionomys nivalis (European snow vole) (Eukaryotes > Animals > Mammals > Rodents)
Genes are placed on KEGG's reference pathway by orthology. The organism may not use every step.
Only part of this genome's gene assignments is listed here.
Class: Organismal Systems > Immune system

## Interactions and regulation (reference wiring, genes placed by orthology)
* Key: -> activation, -| inhibition, => induced expression, =| repressed expression, --- binding, -+- dissociation, ..> indirect effect, -/- lost interaction, ... state change.
* Dll1/Dll3/Dll4 -> Notch3
* Notch3 -> the complex of Nfkb1 + Rela
* Stat1 => Tbx21; Il12rb2
* Tbx21 => Il12rb2
* Tbx21 --- Runx3
* Il12a/Il12b -> Il12rb2
* Il12rb2 -> Stat4
* Il12rb2 --- Jak2; Tyk2
* Stat4 => Tbx21; Il12rb2
* Calcium cation -> Ppp3cb group (Ppp3cb, Ppp3cc, Ppp3ca, Ppp3r1, Ppp3r2)
* Ppp3cb group -> Nfatc2/Nfatc1/Nfatc3 (dephosphorylation)
* Nfatc2/Nfatc1/Nfatc3 => Tbx21; Il12rb2; Il4r; Il2; Il5; Il13
* Plcg1 -> D-myo-Inositol 1,4,5-trisphosphate; Diacylglycerol
* Diacylglycerol -> Prkcq
* Prkcq -> Chuk/Ikbkb/Ikbkg (indirect effect)
* Chuk/Ikbkb/Ikbkg phosphorylates Nfkbib/Nfkbia
* Mapk1/Mapk3 -> Fos (phosphorylation)
* Fos => Tbx21; Il12rb2; Il4r; Il2; Il5; Il13
* Nfkb1/Rela -+- Nfkbib/Nfkbia
* Nfkb1/Rela => Tbx21; Il12rb2; Il4r; Il2; Il5; Il13
* Il2 -> Il2rb
* Il2rb -> Stat5b/130877254 [STAT5A]
* Il2rb --- Jak1/Jak3
* Stat5b/130877254 [STAT5A] => Il4r; Il2
* Mapk12 group (Mapk12, Mapk11, Mapk14, Mapk13) -> Jun (phosphorylation)
* Jun => Tbx21; Il12rb2; Il4r; Il2; Il5; Il13
* Mapk8/Mapk10/Mapk9 -> Jun (phosphorylation)
* Il4r -> Stat6
* Il4r --- Jak1/Jak3
* Stat6 => Il4r; Il2
* Jag1/Jag2 -> Notch1/Notch2

## Genes
* Plcg1 (130881242): phosphatidylinositol phospholipase C, gamma-1 [K01116; EC 3.1.4.11]
* Nfkb1 (130889425): nuclear factor NF-kappa-B p105 subunit [K02580]
* Nfkbib (130869869): NF-kappa-B inhibitor beta [K02581]
* Notch1 (130864490): Notch 1 [K02599]
* Ppp3cb (130884637): serine/threonine-protein phosphatase 2B catalytic subunit [K04348; EC 3.1.3.16]
* Ppp3cc (130884848): serine/threonine-protein phosphatase 2B catalytic subunit [K04348; EC 3.1.3.16]
* Ppp3ca (130889384): serine/threonine-protein phosphatase 2B catalytic subunit [K04348; EC 3.1.3.16]
* Mapk1 (130870805): mitogen-activated protein kinase 1/3 [K04371; EC 2.7.11.24]
* Mapk3 (130879475): mitogen-activated protein kinase 1/3 [K04371; EC 2.7.11.24]
* Fos (130883146): proto-oncogene protein c-fos [K04379]
* Mapk8 (130874297): mitogen-activated protein kinase 8/9/10 (c-Jun N-terminal kinase) [K04440; EC 2.7.11.24]
* Mapk10 (130875479): mitogen-activated protein kinase 8/9/10 (c-Jun N-terminal kinase) [K04440; EC 2.7.11.24]
* Mapk9 (130876768): mitogen-activated protein kinase 8/9/10 (c-Jun N-terminal kinase) [K04440; EC 2.7.11.24]
* Mapk12 (130888470): p38 MAP kinase [K04441; EC 2.7.11.24]
* Mapk11 (130888694): p38 MAP kinase [K04441; EC 2.7.11.24]
* Mapk14 (130890476): p38 MAP kinase [K04441; EC 2.7.11.24]
* Mapk13 (130890636): p38 MAP kinase [K04441; EC 2.7.11.24]
* Nfatc1 (130886686): nuclear factor of activated T-cells, cytoplasmic 1 [K04446]
* Jak2 (130879302): Janus kinase 2 [K04447; EC 2.7.10.2]
* Jun (130884233): transcription factor AP-1 [K04448]
* Chuk (130879371): inhibitor of nuclear factor kappa-B kinase subunit alpha [K04467; EC 2.7.11.10]
* Nfkbia (130882516): NF-kappa-B inhibitor alpha [K04734]
* Rela (130880360): transcription factor p65 [K04735]
* Il12rb2 (130881515): interleukin 12 receptor beta-2 [K05064]
* Il2rb (130888754): interleukin 2 receptor beta [K05069]
* Il4r (130880712): interleukin 4 receptor [K05071]
* Il12a (130866018): interleukin 12A [K05406]
* Il12b (130878780): interleukin 12B [K05425]
* Il5 (130876834): interleukin 5 [K05428]
* Il2 (130865728): interleukin 2 [K05429]
* Il13 (130878820): interleukin 13 [K05435]
* Lck (130883484): lymphocyte cell-specific protein tyrosine kinase [K05856; EC 2.7.10.2]
* Dll1 (130869422): delta [K06051]
* Dll3 (130870251): delta [K06051]
* Dll4 (130881285): delta [K06051]
* Jag1 (130881664): jagged-1 [K06052]
* Ppp3r1 (130875918): serine/threonine-protein phosphatase 2B regulatory subunit [K06268]
* Ppp3r2 (130888193): serine/threonine-protein phosphatase 2B regulatory subunit [K06268]
* 130873843: T-cell surface glycoprotein CD3 gamma chain [K06452]
* Ikbkb (130862735): inhibitor of nuclear factor kappa-B kinase subunit beta [K07209; EC 2.7.11.10]
* Ikbkg (130867268): inhibitor of nuclear factor kappa-B kinase subunit gamma [K07210]
* Runx3 (130883872): runt-related transcription factor 3 [K09279]
* Tbx21 (130878257): T-box protein 21 [K10166]
* Jak1 (130884198): Janus kinase 1 [K11217; EC 2.7.10.2]
* Jak3 (130863038): Janus kinase 3 [K11218; EC 2.7.10.2]
* Tyk2 (130872775): non-receptor tyrosine-protein kinase TYK2 [K11219; EC 2.7.10.2]
* Stat1 (130867068): signal transducer and activator of transcription 1 [K11220]
* Stat4 (130866813): signal transducer and activator of transcription 4 [K11222]
* 130877254: signal transducer and activator of transcription 5A [K11223]
* Stat5b (130877112): signal transducer and activator of transcription 5B [K11224]
* Stat6 (130866330): signal transducer and activator of transcription 6 [K11225]
* Nfatc2 (130881714): nuclear factor of activated T-cells, cytoplasmic 2 [K17332]
* Nfatc3 (130863428): nuclear factor of activated T-cells, cytoplasmic 3 [K17333]
* Prkcq (130886117): novel protein kinase C theta type [K18052; EC 2.7.11.13]
* Notch2 (130889390): Notch 2 [K20994]
* Notch3 (130874220): Notch 3 [K20995]
* Jag2 (130882387): jagged-2 [K21635]
